Organism: Nicotiana tabacum
Source: PlantRegMap (part 6 of 8)

Genes with the motif in their promoter, continued:
LOC107822430, LOC107797228, LOC107811002, LOC107810590, LOC107778828, LOC107810605, LOC107813000, LOC107779618, LOC107821113, LOC107792738, LOC107806453, LOC107762299, LOC107760671, LOC107803946, LOC107760411, LOC107763777, LOC107785653, LOC107789708, LOC107827735, LOC107806017, LOC107791550, LOC107831179, LOC107769375, LOC107786957, LOC107810272,
LOC107792534, LOC107797342, LOC107818696, LOC107771255, LOC107761776, LOC107764289, LOC107831334, LOC107771576, LOC107761626, LOC107776030, LOC107799799, LOC107768923, LOC107781340, LOC107801556, LOC107809652, LOC107825487, LOC107762350, LOC107812661, LOC107813785, LOC107795972, LOC107788313, LOC107830702, LOC107770797, LOC107793733, LOC107802376,
LOC107772089, LOC107821671, LOC107783733, LOC107796466, LOC107804304, LOC107826134, LOC107762212, LOC107818885, LOC107786893, LOC107831142, LOC107827252, LOC107769131, LOC107806324, LOC107832806, LOC107819477, LOC107823385, LOC107765404, LOC107831745, LOC107784130, LOC107791765, LOC107826229, LOC107777535, LOC107759504, LOC107785184, LOC107832157,
TRNAN-GUU, LOC107822398, LOC107769178, LOC107817105, LOC107788868, LOC107797470, LOC107813357, LOC107824058, LOC107819734, LOC107766532, LOC107785336, LOC107778311, LOC107827407, LOC107787868, LOC107761394, LOC107784415, LOC107790004, LOC107775340, LOC107774941, LOC107767936, LOC107781184, LOC107787516, LOC107774625, LOC107773881, LOC107760750,
LOC107826220, LOC107771430, LOC107791687, LOC107788258, LOC107825959, LOC107773156, LOC107811822, LOC107801803, LOC107801711, LOC107810205, LOC107823913, LOC107831686, LOC107799545, LOC107767614, LOC107769569, LOC107830278, LOC107809828, LOC107819844, LOC107774969, LOC107814340, LOC107768053, LOC107804477, LOC107797127, LOC107794448, LOC107787392,
LOC107794902, LOC107768809, LOC107771852, LOC107810686, LOC107793161, LOC107773571, LOC107785940, LOC107772249, LOC107813612, LOC107804184, LOC107828839, LOC107763917, LOC107806252, LOC107824814, LOC107773829, LOC107771057, LOC107776331, LOC107785313, LOC107785049, LOC107829103, LOC107801508, LOC107808999, LOC107780812, LOC107829168, LOC107821504,
LOC107778022, LOC107788407, LOC107780184, LOC107805631, LOC107818321, LOC107765348, LOC107821201, LOC107812854, LOC107785917, LOC107766364, LOC107821436, LOC107793737, LOC107785551, LOC107819587, LOC107811180, LOC107816139, LOC107786208, LOC107795775, LOC107811047, LOC107775075, LOC107784982, LOC107830233, LOC107792369, LOC107814477, LOC107819939,
LOC107793509, LOC107806288, LOC107802040, LOC107762045, LOC107829141, LOC107797154, LOC107787971, LOC107828540, LOC107781837, LOC107788473, LOC107819807, LOC107799308, LOC107796306, LOC107773457, LOC107775161, LOC107778732, LOC107774188, LOC107761091, LOC107781044, LOC107816780, LOC107784866, LOC107822806, LOC107759993, LOC107767716, LOC107826333,
LOC107763814, LOC107788540, LOC107767886, LOC107817159, LOC107799888, LOC107810427, LOC107774183, LOC107781075, LOC107826158, LOC107826340, LOC107806631, LOC107781223, LOC107802228, LOC107771902, LOC107809394, LOC107821832, LOC107788577, LOC107820989, LOC107769160, LOC107759037, LOC107785854, orf104c, LOC107820192, LOC107826449, LOC107821429,
LOC107775177, LOC107774253, LOC107828885, LOC107766423, LOC107774202, LOC107802923, LOC107785885, LOC107797441, LOC107781624, LOC107776651, LOC107792833, LOC107809033, LOC107790192, LOC107821321, LOC107776070, LOC107817680, LOC107797866, LOC107803066, LOC107829981, LOC107817107, LOC107789621, LOC107829798, LOC107791430, LOC107829566, LOC107784169,
LOC107770610, LOC107760006, LOC107830157, LOC107814587, LOC107781819, LOC107823128, LOC107831039, LOC107789471, LOC107831008, LOC107761646, LOC107823373, LOC107792079, LOC107813865, LOC107794021, LOC107830670, LOC107763522, LOC107767860, LOC107772192, LOC107771874, LOC107798048, LOC107767981, LOC107826535, LOC107792125, LOC107763757, LOC107823551,
LOC107790389, LOC107783324, LOC107803422, LOC107810129, LOC107804698, LOC107820060, LOC107775407, LOC107830410, LOC107820476, LOC107832043, LOC107771287, LOC107801651, LOC107826094, LOC107800722, LOC107781746, LOC107763967, LOC107797713, LOC107781516, LOC107831987, LOC107821174, LOC107791579, LOC107774612, LOC107803988, LOC107814217, LOC107780374,
LOC107814555, LOC107786221, LOC107811665, LOC107812741, LOC107772880, LOC107767563, LOC107776397, LOC107770763, LOC107826796, LOC107804867, LOC107772542, LOC107828775, LOC107765935, LOC107770573, LOC107796501, LOC107774628, LOC107813200, LOC107824666, LOC107828633, LOC107806018, LOC107809457, LOC107778947, LOC107808457, LOC107812240, LOC107794612,
LOC107796504, LOC107824328, LOC107783563, LOC107790548, LOC107812670, LOC107819180, LOC107763233, LOC107802917, LOC107804585, LOC107762842, LOC107798647, LOC107759999, LOC107796427, LOC107804836, LOC107829295, LOC107797884, LOC107785916, LOC107811974, LOC107820648, LOC107766585, LOC107775435, LOC107820397, LOC107826010, LOC107820843, LOC107819754,
LOC107803718, LOC107780233, LOC107793567, LOC107803794, LOC107780236, LOC107771476, LOC107776979, LOC107777036, LOC107770013, LOC107816630, LOC107804489, LOC107801228, LOC107802079, LOC107804077, LOC107784931, LOC107822826, LOC107820643, LOC107790001, LOC107813115, LOC107830021, LOC107829190, LOC107832158, LOC107764826, LOC107804675, LOC107804764,
LOC107820260, LOC107770468, LOC107786095, LOC107768388, LOC107810668, LOC107789134, LOC107776974, LOC107786501, LOC107798961, LOC107807838, LOC107792708, LOC107778798, LOC107776304, LOC107760833, LOC107781268, LOC107759906, LOC107765074, LOC107809402, LOC107781387, LOC107796041, LOC107763600, LOC107808668, LOC107782142, LOC107814371, LOC107832200,
LOC107810892, LOC107770903, LOC107777428, LOC107801517, LOC107761593, LOC107828706, LOC107778290, LOC107813457, LOC107767272, LOC107785219, LOC107790447, LOC107819310, LOC107771119, LOC107821853, LOC107831728, LOC107821565, LOC107824380, LOC107794988, LOC107776951, LOC107781029, LOC107774234, LOC107811210, LOC107762403, LOC107817851, LOC107760130,
LOC107790394, LOC107809442, LOC107808252, LOC107814323, LOC107823133, LOC107821322, LOC107786372, LOC107812549, LOC107831036, LOC107788561, LOC107769802, LOC107789255, LOC107793377, LOC107807154, LOC107820945, LOC107795556, LOC107787745, LOC107818915, LOC107793628, LOC107810990, LOC107765249, LOC107765125, LOC107811952, LOC107769647, LOC107811628,
LOC107785025, LOC107781112, LOC107823012, LOC107808810, LOC107787034, LOC107775966, LOC107796113, LOC107773322, LOC107767651, LOC107758974, LOC107761869, LOC107817346, LOC107768659, LOC107777591, LOC107781858, LOC107832599, LOC107813813, LOC107816473, LOC107768463, LOC107785931, LOC107769815, LOC107782401, LOC107826084, LOC107766413, LOC107786205,
LOC107824833, LOC107798680, LOC107785910, LOC107763706, LOC107777157, LOC107801401, LOC107798024, LOC107809024, LOC107818300, LOC107797971, LOC107803597, LOC107812217, LOC107766879, LOC107821785, LOC107768656, LOC107773691, LOC107812100, LOC107759281, LOC107798222, LOC107788803, LOC107770066, LOC107786988, LOC107823394, LOC107825724, LOC107808363,
LOC107765300, LOC107764254, LOC107761888, LOC107792094, LOC107806122, LOC107760117, LOC107804574, LOC107800189, LOC107765764, LOC107806352, LOC107829102, LOC107817897, LOC107800256, LOC107831577, LOC107790893, LOC107789143, LOC107818650, LOC107768406, LOC107776102, LOC107788585, LOC107783957, LOC107825426, LOC107800078, LOC107767777, LOC107781990,
LOC107785659, LOC107827147, LOC107770558, LOC107804117, LOC107828927, LOC107791894, LOC107764310, LOC107826173, LOC107769694, LOC107823080, LOC107804182, LOC107822981, LOC107799871, LOC107795850, LOC107773875, LOC107765773, LOC107795883, LOC107812299, LOC107805016, LOC107773402, LOC107800125, LOC107815226, rpl20, LOC107784787, LOC107830899,
LOC107820529, LOC107771670, LOC107763994, LOC107819199, LOC107788582, LOC107807261, LOC107782367, LOC107811072, LOC107810147, LOC107832810, LOC107794236, LOC107817132, LOC107771093, LOC107831372, LOC107816261, LOC107765173, LOC107804948, LOC107791725, LOC107765428, LOC107791733, LOC107761137, LOC107832561, LOC107822679, LOC107787252, LOC107769289,
LOC107824389, LOC107808691, LOC107820372, LOC107777727, LOC107793402, LOC107803326, LOC107789847, LOC107802043, LOC107779697, LOC107775886, LOC107813161, LOC107761302, LOC107784516, LOC107829179, LOC107802037, LOC107762445, orf132, LOC107810849, LOC107817067, LOC107798971, LOC107807974, LOC107806836, LOC107785125, LOC107806031, LOC107782561,
LOC107776012, LOC107789501, LOC107812766, LOC107797200, LOC107811166, TRNAH-GUG, LOC107773519, LOC107815906, LOC107804578, LOC107770708, LOC107770948, LOC107784610, LOC107792647, LOC107777796, LOC107785572, LOC107825781, LOC107823354, LOC107775721, LOC107760502, LOC107827016, LOC107810674, LOC107816895, LOC107789648, LOC107793593, LOC107783272,
LOC107768661, LOC107791612, LOC107800496, LOC107766289, LOC107804021, LOC107787402, LOC107763007, LOC107804346, LOC107799445, LOC107808838, LOC107814764, LOC107832410, LOC107782186, LOC107769044, LOC107814672, LOC107766177, LOC107815583, LOC107792986, LOC107797275, LOC107770791, LOC107832598, LOC107784962, LOC107795075, LOC107775768, LOC107761737,
LOC107831617, LOC107784598, LOC107764695, LOC107800318, LOC107831231, LOC107822893, LOC107784562, LOC107784081, LOC107803127, LOC107809991, LOC107805748, LOC107762016, LOC107819727, LOC107764616, LOC107796986, LOC107772431, LOC107764444, LOC107781026, LOC107762009, LOC107767346, LOC107767684, LOC107815638, LOC107820322, LOC107777307, LOC107771982,
LOC107799457, LOC107819811, LOC107764188, LOC107824855, LOC107787231, LOC107774507, LOC107812166, LOC107826708, LOC107766172, LOC107761418, LOC107810857, TRNAY-GUA, LOC107778667, LOC107782037, LOC107791957, LOC107802188, LOC107771828, LOC107767347, LOC107813786, LOC107784121, LOC107793546, LOC107802859, LOC107821017, LOC107764250, LOC107765144,
LOC107766859, TRNAA-UGC, LOC107829345, LOC107788463, LOC107771928, LOC107828170, LOC107774413, LOC107831884, LOC107781467, LOC107759260, LOC107813221, LOC107763602, LOC107768194, LOC107767825, LOC107765470, LOC107808546, LOC107817634, LOC107771244, LOC107826189, LOC107781429, LOC107828593, LOC107789367, LOC107784730, LOC107814951, LOC107804984,
LOC107778878, LOC107804072, LOC107800178, LOC107766000, LOC107762718, LOC107764668, LOC107807347, LOC107776126, LOC107823961, LOC107824611, LOC107800148, LOC107815401, LOC107775080, LOC107793631, LOC107808270, LOC107785106, LOC107819038, LOC107801586, LOC107813047, LOC107812352, LOC107804051, LOC107800693, LOC107819514, LOC107816184, LOC107772462,
LOC107782481, LOC107790313, LOC107792688, LOC107799767, LOC107778856, LOC107786638, LOC107785082, LOC107800412, LOC107828499, LOC107762397, LOC107808510, LOC107817552, LOC107771672, LOC107779737, LOC107800305, LOC107819095, LOC107760707, LOC107760985, LOC107829640, LOC107794421, LOC107804101, LOC107795692, LOC107775040, LOC107821981, LOC107808027,
LOC107776881, LOC107810642, LOC107764864, LOC107827351, LOC107796556, LOC107780221, LOC107789165, LOC107790367, LOC107827900, LOC107817563, LOC107830616, LOC107820442, LOC107824592, LOC107821692, LOC107829488, LOC107792447, LOC107824252, LOC107832550, LOC107787242, LOC107808795, LOC107797006, LOC107813864, LOC107783714, LOC107809446, LOC107794077,
LOC107809451, LOC107803996, LOC107786234, LOC107826701, LOC107821888, LOC107763396, LOC107829944, LOC107804610, LOC107766208, LOC107809580, LOC107819873, LOC107771746, LOC107811314, LOC107821700, LOC107785170, LOC107766840, LOC107808465, LOC107827326, LOC107822328, LOC107789113, LOC107779699, LOC107765424, LOC107796903, LOC107767257, LOC107784418,
LOC107795980, LOC107791858, LOC107792205, LOC107819725, LOC107813912, LOC107770549, LOC107785372, LOC107820294, LOC107819135, LOC107827873, LOC107826131, LOC107758935, LOC107820837, LOC107797916, LOC107793660, LOC107819677, LOC107816798, LOC107782921, LOC107788060, LOC107785304, LOC107827140, LOC107762160, LOC107789046, LOC107801117, LOC107765842,
LOC107762151, LOC107826105, LOC107831810, LOC107787176, LOC107765066, LOC107798539, LOC107790002, LOC107803962, LOC107783454, LOC107764330, LOC107829379, LOC107762203, LOC107789057, LOC107773055, LOC107765103, LOC107795107, LOC107792368, LOC107787932, LOC107767258, LOC107781118, LOC107817374, LOC107805558, LOC107775779, LOC107794911, LOC107762424,
LOC107810715, LOC107800448, LOC107795861, LOC107825007, LOC107782853, LOC107814559, LOC107791003, LOC107793325, LOC107798927, LOC107810540, LOC107823744, LOC107762189, LOC107826451, LOC107788546, LOC107781377, LOC107781801, LOC107827941, LOC107816180, LOC107818404, LOC107802895, LOC107777066, LOC107761109, LOC107768899, LOC107798170, NitaCp023,
LOC107788307, LOC107827715, LOC107784480, LOC107788064, LOC107790583, LOC107771009, LOC107829492, LOC107796826, LOC107768238, LOC107775465, LOC107777802, LOC107820888, LOC107790615, LOC107823351, LOC107814046, LOC107767334, LOC107826165, LOC107787646, LOC107830397, LOC107770816, TRNAS-GCU, LOC107802132, LOC107826008, LOC107789441, LOC107802261,
LOC107816282, LOC107796430, LOC107813828, LOC107803909, LOC107782913, LOC107828730, LOC107812544, LOC107819982, LOC107818113, LOC107793292, LOC107781330, LOC107767566, LOC107821409, LOC107761730, LOC107807590, LOC107762762, LOC107829507, LOC107784025, LOC107782479, LOC107769728, LOC107778476, LOC107820886, LOC107782860, LOC107776095, LOC107766260,
LOC107786360, LOC107825038, LOC107788435, LOC107760249, LOC107767464, LOC107823519, LOC107770753, LOC107808257, LOC107811019, LOC107766368, LOC107767883, LOC107824503, LOC107775780, LOC107812897, LOC107807950, LOC107805788, psbD, LOC107763941, LOC107761717, LOC107810502, LOC107824712, LOC107795354, LOC107799921, LOC107769757, LOC107828866,
LOC107795068, LOC107782307, LOC107812718, LOC107800043, LOC107808114, LOC107774463, LOC107812643, LOC107827517, LOC107794371, LOC107810005, LOC107824206, LOC107780426, LOC107798425, LOC107770644, LOC107766231, LOC107825337, LOC107821947, LOC107795195, LOC107825184, LOC107776831, LOC107824183, LOC107785690, LOC107805989, LOC107770215, LOC107773513,
LOC107782674, LOC107802268, LOC107794841, LOC107821157, LOC107816706, LOC107797693, LOC107797327, LOC107763642, LOC107793835, LOC107761712, LOC107815816, LOC107759599, LOC107807858, LOC107820817, LOC107828611, LOC107785316, LOC107825680, LOC107802518, LOC107759222, LOC107801967, LOC107796357, LOC107831227, LOC107762687, LOC107770441, LOC107762769,
LOC107794118, LOC107799228, LOC107774698, LOC107804224, LOC107780520, LOC107773564, LOC107791209, LOC107789842, LOC107786636, LOC107780174, LOC107769984, LOC107801130, LOC107776177, LOC107760653, LOC107830842, LOC107801625, LOC107830286, LOC107800146, LOC107786984, LOC107763731, LOC107830422, LOC107773001, LOC107798005, LOC107770375, LOC107807299,
LOC107802641, LOC107820534, LOC107827202, LOC107798919, LOC107830807, LOC107830045, LOC107770831, LOC107823031, LOC107817355, LOC107762601, LOC107766760, LOC107768765, LOC107795242, LOC107791611, LOC107765362, LOC107825151, LOC107767476, LOC107763983, LOC107785130, LOC107828581, LOC107805118, LOC107805767, LOC107795046, LOC107789154, LOC107821898,
LOC107802703, LOC107808228, LOC107767916, LOC107809028, LOC107801945, LOC107816674, LOC107772766, LOC107818637, LOC107832667, LOC107818548, LOC107828826, LOC107801134, LOC107800303, LOC107815620, LOC107793466, LOC107805019, LOC107759071, LOC107801096, LOC107824839, LOC107828195, LOC107789098, LOC107787949, LOC107813852, LOC107777933, LOC107786617,
LOC107787963, LOC107816915, LOC107806495, LOC107768176, LOC107790995, LOC107767437, LOC107795319, LOC107762672, LOC107788292, LOC107815349, LOC107813206, LOC107781227, LOC107812009, LOC107779230, LOC107808601, LOC107832272, LOC107822267, LOC107831465, LOC107779995, LOC107782426, LOC107803530, LOC107813481, LOC107816422, LOC107775160, LOC107800073,
LOC107779948, LOC107806500, LOC107805650, LOC107777274, LOC107768532, LOC107807302, LOC107823461, LOC107783464, LOC107767507, LOC107820479, LOC107824007, LOC107772180, LOC107825001, LOC107769305, LOC107820590, LOC107825110, LOC107781604, LOC107825933, LOC107774185, LOC107769828, LOC107786814, LOC107818672, LOC107810896, LOC107829504, LOC107818726,
LOC107777495, LOC107774953, LOC107824019, LOC107802030, LOC107827160, LOC107783791, LOC107823402, LOC107809539, LOC107773885, LOC107830955, LOC107818948, LOC107763452, LOC107795108, LOC107789563, LOC107817492, LOC107801359, LOC107786604, LOC107806615, LOC107814327, LOC107775535, LOC107793764, LOC107801063, LOC107799719, LOC107794761, LOC107765499,
LOC107788551, LOC107816050, LOC107786689, LOC107764376, LOC107764120, LOC107812705, LOC107822983, LOC107765975, LOC107811606, LOC107803398, LOC107801190, LOC107822088, LOC107759594, LOC107789564, LOC107815118, LOC107789770, LOC107805339, LOC107789396, LOC107818110, LOC107779439, LOC107783614, LOC107828311, LOC107805531, LOC107806669, LOC107794114,
LOC107820629, LOC107792680, LOC107764434, LOC107769850, LOC107765812, LOC107823725, LOC107808010, LOC107787890, LOC107787413, LOC107784868, LOC107768226, LOC107796788, LOC107827044, LOC107796864, LOC107799912, LOC107809509, LOC107791970, LOC107796497, LOC107820152, LOC107763939, LOC107771521, LOC107810262, LOC107820147, LOC107823121, LOC107773535,
LOC107813643, LOC107762841, LOC107764286, LOC107832818, TRNAR-CCU, LOC107825798, LOC107817500, LOC107767813, LOC107815481, LOC107764452, LOC107786925, LOC107764219, LOC107769523, LOC107825890, LOC107797436, LOC107812300, LOC107816944, LOC107760710, LOC107796713, LOC107818390, LOC107827467, LOC107800861, LOC107763622, LOC107797332, LOC107773845,
LOC107821655, LOC107796195, LOC107824164, LOC107782071, LOC107768570, LOC107803925, LOC107830249, LOC107804139, LOC107791052, LOC107807262, LOC107800402, LOC107795213, LOC107806221, LOC107774592, LOC107769227, LOC107799468, LOC107799209, LOC107804725, LOC107812974, LOC107801996, LOC107786410, LOC107804316, LOC107818620, LOC107808669, LOC107776484,
LOC107809027, LOC107782689, LOC107802471, LOC107800598, LOC107820456, LOC107800862, LOC107809838, LOC107820518, LOC107774517, LOC107805038, LOC107792199, LOC107760242, LOC107763921, LOC107824216, LOC107808393, LOC107817545, LOC107802874, LOC107797383, LOC107787735, LOC107815042, trnT, LOC107820577, LOC107831119, LOC107823330, LOC107792789,
LOC107783740, LOC107818120, LOC107814682, LOC107802131, LOC107761266, LOC107830624, LOC107825336, LOC107763633, LOC107781193, LOC107827444, LOC107814111, LOC107786799, LOC107793590, LOC107809812, LOC107763885, LOC107787827, LOC107817794, LOC107813118, LOC107802210, LOC107792806, LOC107823729, LOC107784501, LOC107797724, LOC107798394, LOC107811159,
LOC107806613, LOC107799528, LOC107800982, LOC107791668, LOC107819294, LOC107781129, LOC107814837, LOC107804037, LOC107759105, LOC107793404, LOC107828646, LOC107829385, LOC107809337, LOC107823947, LOC107800653, LOC107821731, LOC107767374, LOC107830216, LOC107828996, LOC107768645, LOC107818400, LOC107795541, LOC107800076, LOC107775207, LOC107808950,
LOC107777777, LOC107820367, LOC107779268, LOC107760174, LOC107790326, LOC107809763, LOC107831417, LOC107815508, LOC107803162, LOC107794320, LOC107817564, LOC107805836, LOC107764791, LOC107758926, LOC107791754, LOC107793495, LOC107762237, LOC107809282, LOC107782754, LOC107818281, TRNAE-UUC, LOC107797808, LOC107763165, LOC107778953, LOC107766240,
LOC107811820, LOC107788842, LOC107824388, LOC107825093, LOC107830979, LOC107802905, LOC107775136, LOC107816079, LOC107791326, LOC107788735, LOC107809053, LOC107828915, LOC107830588, LOC107779660, LOC107814373, LOC107820373, LOC107789395, LOC107793304, LOC107804751, LOC107804370, LOC107787001, LOC107775946, LOC107832278, LOC107767362, LOC107814651,
LOC107767135, LOC107767191, LOC107817968, LOC107801958, LOC107781039, LOC107769108, LOC107765584, LOC107823934, LOC107767759, LOC107831459, LOC107825587, LOC107784704, LOC107827101, LOC107827666, LOC107832490, LOC107771730, LOC107796628, LOC107792209, LOC107784713, LOC107808355, LOC107787995, LOC107794026, LOC107776356, LOC107790005, LOC107832390,
LOC107766787, LOC107771224, LOC107764837, LOC107792700, LOC107809544, LOC107775750, LOC107793154, LOC107762162, LOC107779485, LOC107783392, LOC107772218, LOC107763945, LOC107811006, LOC107831923, LOC107793747, LOC107766762, LOC107823018, LOC107828409, LOC107805238, LOC107815661, LOC107782384, LOC107829977, LOC107811308, LOC107787528, LOC107810115,
LOC107759803, LOC107800804, LOC107766245, LOC107766640, LOC107817630, LOC107805557, LOC107792969, LOC107820920, LOC107773261, LOC107819225, LOC107785531, LOC107801613, LOC107772332, LOC107764081, LOC107823556, LOC107777817, LOC107763581, LOC107781653, LOC107814188, LOC107776924, LOC107827130, LOC107765919, LOC107831050, LOC107765588, LOC107793035,
LOC107770879, LOC107782957, LOC107771599, LOC107812013, LOC107807540, LOC107820553, LOC107789422, LOC107818812, LOC107774406, LOC107816858, LOC107812133, LOC107824932, LOC107759154, LOC107784595, LOC107770712, LOC107777624, LOC107807789, LOC107830130, LOC107785952, LOC107776937, LOC107774026, LOC107822854, LOC107801836, LOC107784215, LOC107812367,
LOC107778155, LOC107767195, LOC107768081, LOC107829402, LOC107808844, LOC107789682, LOC107772813, LOC107813179, LOC107813766, LOC107812962, LOC107781803, LOC107814627, LOC107785633, LOC107822505, LOC107779293, LOC107832246, LOC107765392, LOC107781783, LOC107804905, LOC107792052, LOC107805351, LOC107829152, LOC107774876, LOC107785613, LOC107811223,
LOC107814336, LOC107816419, LOC107802457, LOC107776853, LOC107761532, LOC107789250, LOC107831041, LOC107788325, LOC107788913, LOC107820588, LOC107826112, LOC107805245, LOC107815647, LOC107815254, LOC107782477, LOC107801219, LOC107766493, LOC107776947, LOC107783433, LOC107827480, LOC107816456, LOC107792883, LOC107832149, LOC107798207, LOC107790411,
LOC107761841, LOC107778758, LOC107793091, LOC107775868, LOC107822807, LOC107820673, LOC107803323, LOC107781311, LOC107810609, LOC107799791, LOC107827627, LOC107771196, LOC107773839, LOC107772060, LOC107825961, LOC107798610, LOC107831751, LOC107817988, LOC107804607, LOC107827686, LOC107782511, LOC107832643, LOC107809214, LOC107778217, LOC107781430,
LOC107781630, LOC107778480, LOC107761086, LOC107827571, LOC107782318, LOC107759322, LOC107801250, LOC107770935, LOC107801282, LOC107800511, LOC107769036, LOC107819971, LOC107793256, LOC107771387, LOC107786778, LOC107767801, LOC107759567, LOC107828723, LOC107759932, LOC107818235, LOC107774971, LOC107801527, LOC107818173, LOC107781576, LOC107786750,
LOC107823279, LOC107802304, LOC107774399, LOC107763409, LOC107764320, LOC107805286, LOC107774663, LOC107805048, LOC107779218, LOC107795346, LOC107814946, LOC107800674, LOC107773972, LOC107823059, LOC107783769, LOC107776649, LOC107828488, LOC107814660, LOC107799066, LOC107797652, LOC107787652, LOC107769015, LOC107778315, LOC107806402, LOC107784247,
LOC107778307, LOC107822259, LOC107832204, LOC107804839, LOC107817807, LOC107768839, LOC107822757, LOC107785710, LOC107759173, LOC107799296, LOC107760423, LOC107809056, LOC107793924, LOC107829065, LOC107827737, LOC107767963, LOC107764483, LOC107759676, LOC107826551, LOC107806789, LOC107807323, LOC107774514, LOC107776907, LOC107788079, LOC107816617,
LOC107798541, LOC107785786, LOC107784877, LOC107808532, LOC107761590, LOC107829104, LOC107822625, LOC107803809, LOC107814392, LOC107769345, LOC107776013, LOC107803188, LOC107804333, LOC107783683, LOC107814200, LOC107781799, LOC107793184, LOC107806819, LOC107802133, LOC107815724, LOC107781570, LOC107765333, LOC107763054, LOC107818500, LOC107777935,
LOC107804463, LOC107774753, LOC107820705, LOC107767758, LOC107777924, LOC107806282, LOC107811729, LOC107830722, LOC107822298, LOC107772787, LOC107806150, LOC107822277, LOC107766349, LOC107777648, LOC107821567, LOC107776268, LOC107759187, LOC107800128, LOC107782403, LOC107770586, LOC107780234, LOC107788781, LOC107767907, LOC107759070, LOC107792304,
LOC107788272, LOC107793799, LOC107763763, LOC107763576, LOC107780524, TRNAG-GCC, LOC107799663, LOC107811519, LOC107768626, LOC107818434, LOC107798784, LOC107830525, LOC107802277, LOC107806898, LOC107769555, LOC107779142, LOC107791229, LOC107774299, LOC107762639, LOC107773641, LOC107793662, LOC107811186, LOC107783539, LOC107806783, LOC107829754,
LOC107826707, orf120b, LOC107773458, LOC107761442, LOC107767316, LOC107806277, LOC107765411, LOC107770474, LOC107795949, LOC107791285, LOC107777985, LOC107775403, LOC107828110, LOC107819531, LOC107821217, LOC107813268, LOC107813466, LOC107826383, LOC107829217, LOC107782138, LOC107812266, LOC107817471, LOC107828441, LOC107773404, LOC107806322,
LOC107795362, LOC107817437, LOC107829496, LOC107814657, LOC107806767, LOC107793936, LOC107829590, LOC107794156, LOC107815546, LOC107819283, LOC107762613, LOC107817256, LOC107765195, LOC107805073, LOC107774241, LOC107830651, LOC107761704, LOC107821445, LOC107776766, LOC107799158, LOC107760761, LOC107801140, LOC107810641, LOC107806050, LOC107771215,
LOC107773976, LOC107815892, LOC107785583, LOC107778825, LOC107762094, LOC107782823, LOC107775230, LOC107821060, LOC107819668, LOC107775097, LOC107763072, LOC107777871, LOC107787608, LOC107825975, LOC107811212, LOC107805322, LOC107784527, LOC107777026, LOC107766685, LOC107798075, LOC107784869, LOC107826966, LOC107772326, LOC107805151, LOC107826063,
LOC107808954, LOC107804283, LOC107819719, LOC107784053, LOC107828297, LOC107764526, LOC107828439, LOC107802377, LOC107782790, LOC107791552, LOC107820270, LOC107799692, LOC107818049, LOC107786587, LOC107773530, LOC107786163, LOC107784679, LOC107759980, LOC107765241, LOC107790300, LOC107819366, LOC107785202, LOC107772072, LOC107787315, LOC107818787,
LOC107769664, LOC107824363, LOC107796286, LOC107793651, LOC107767815, LOC107817468, LOC107813980, LOC107769079, LOC107801828, LOC107772791, LOC107797481, LOC107786913, LOC107799124, LOC107811178, LOC107798814, LOC107780712, LOC107830792, LOC107763384, LOC107807654, LOC107805710, LOC107765034, LOC107774289, LOC107829571, LOC107814430, LOC107795636,
LOC107762191, LOC107804276, LOC107806163, LOC107772399, LOC107765955, LOC107796596, LOC107800347, LOC107772269, LOC107807281, LOC107814619, LOC107819671, LOC107792020, LOC107775476, LOC107810050, LOC107803658, trnK, LOC107818485, LOC107792282, LOC107819025, LOC107784524, LOC107792006, LOC107788874, LOC107790752, LOC107800438, LOC107773900,
LOC107792871, LOC107801463, LOC107769020, LOC107793868, LOC107808472, LOC107772579, LOC107784347, LOC107793375, LOC107830989, LOC107813999, LOC107763089, LOC107816760, LOC107796490, psbM, LOC107760373, LOC107832621, LOC107782914, LOC107769174, LOC107819788, LOC107810938, LOC107823568, LOC107784643, LOC107773671, LOC107816503, LOC107821082,
LOC107762835, LOC107784887, LOC107782410, LOC107770257, LOC107821376, LOC107801427, LOC107791107, LOC107790601, LOC107802031, LOC107814803, LOC107831628, LOC107771617, LOC107816729, LOC107820451, LOC107808248, LOC107819354, LOC107828265, LOC107775596, LOC107814786, LOC107799139, LOC107815578, LOC107795403, LOC107790842, LOC107804716, LOC107796021

Regulon: LOC107770058 targets
